EMBL GEMs Gillisia limnaea DSM 15749: Pyruvate metabolism
Organism: Gillisia limnaea DSM 15749
4 reactions and 3 genes.
The model file names no subsystems; reactions are grouped by the subsystem or pathway that their identifiers have in BiGG, VMH, KEGG or MetaCyc, so a group may be only a fragment of its pathway.

- Acetate + ATP ⇌ Acetyl phosphate + ADP in the cytosol. Acetate kinase (EC 2.7.2.15), encoded by WP_006987426.1.
- Acetyl-CoA + Phosphate ⇌ Acetyl phosphate + CoA in the cytosol. Phosphotransacetylase (EC 2.3.1.8), encoded by WP_006987427.1.
- Acetate + ATP + CoA → Acetyl-CoA + AMP + Diphosphate in the cytosol. Acetyl-CoA synthetase (EC 6.2.1.1), encoded by WP_006990355.1.
- Acetol + H+ + NADPH → (S)-Propane-1,2-diol + NADP+ in the cytosol. Aldose reductase (acetol), no gene assigned.